EMBL GEMs Pseudacidovorax intermedius NS331: Aromatic Compounds Degradation, B Ketoadipate pathway
Organism: Pseudacidovorax intermedius NS331
15 reactions and 17 genes.
The model file names no subsystems; reactions are grouped by the subsystem or pathway that their identifiers have in BiGG, VMH, KEGG or MetaCyc, so a group may be only a fragment of its pathway.

- 4-Hydroxybenzoate + H+ + NADPH + O2 → H2O + NADP+ + 3,4-Dihydroxybenzoate in the cytosol. 4 hydroxybenzoate NADPHoxygen oxidoreductase  3 hydroxylating (EC 1.14.13.33), encoded by WP_058643360.1.
- O2 + 3,4-Dihydroxybenzoate → 2 H+ + Cis,cis-Butadiene-1,2,4-tricarboxylate in the cytosol. Protocatechuate 3 4 dioxygenase (EC 1.13.11.3), no gene assigned.
- H+ + Cis,cis-Butadiene-1,2,4-tricarboxylate → 4-Carboxymuconolactone in the cytosol. MUCCY kt (EC 5.5.1.2), no gene assigned.
- H+ + 4-Carboxymuconolactone → CO2 + 5-Oxo-4,5-dihydrofuran-2-acetate in the cytosol. 4CMLCL kt (EC 4.1.1.44), encoded by WP_082702376.1.
- H2O + 5-Oxo-4,5-dihydrofuran-2-acetate → H+ + 3-Oxoadipate in the cytosol. 3-oxoadipate enol-lactone hydrolase (EC 3.1.1.24), encoded by WP_058641763.1 or WP_058642921.1.
- Succinyl-CoA + 3-Oxoadipate → 3-Oxoadipyl-CoA + Succinate in the cytosol. 3-oxoadipate CoA-transferase (EC 2.8.3.6), encoded by WP_058640309.1 and WP_058640310.1.
- H+ + NADH + O2 + Benzoate → NAD+ + Cis-1,2-Dihydroxycyclohexa-3,5-diene-1-carboxylate in the cytosol. Benzoate 1,2-dioxygenase (EC 1.14.12.10), encoded by (WP_058641209.1 and WP_058642738.1) or (WP_058641037.1 and WP_058642131.1 and WP_082702280.1).
- NAD+ + Cis-1,2-Dihydroxycyclohexa-3,5-diene-1-carboxylate → CO2 + NADH + Catechol in the cytosol. 1,2-dihydrodihydroxybenzoate dehydrogenase (EC 1.3.1.25), encoded by WP_058642781.1.
- NAD+ + Coniferol → H+ + NADH + Coniferyl aldehyde in the cytosol. Coniferyl alcohol dehydrogenase, no gene assigned.
- H2O + NAD+ + Coniferyl aldehyde → 2 H+ + NADH + Ferulate in the cytosol. Coniferyl aldehyde dehydrogenase (EC 1.2.1.68), encoded by WP_058641067.1.
- ATP + CoA + Ferulate → AMP + Diphosphate + Feruloyl-CoA in the cytosol. Feruloyl coenzyme A synthetase  AMP forming (EC 6.2.1.34), encoded by WP_058644102.1.
- H2O + Feruloyl-CoA → Acetyl-CoA + Vanillin in the cytosol. Enoyl coa hydratasealdolase (EC 4.1.2.41), no gene assigned.
- H2O + NAD+ + Vanillin → 2 H+ + NADH + Vanillate in the cytosol. VanillinNAD oxidoreductase (EC 1.2.1.67), no gene assigned.
- H+ + NADH + O2 + Vanillate → Formaldehyde + H2O + NAD+ + 3,4-Dihydroxybenzoate in the cytosol. Vanillateoxygen oxidoreductase  demethylating (EC 1.14.13.82), encoded by WP_058642822.1 and WP_058643293.1.
- 3-Dehydroshikimate → H2O + 3,4-Dihydroxybenzoate in the cytosol. Dehydroshikimate dehydratase (EC 4.2.1.118), encoded by WP_058641232.1.